Aminoacyl-tRNA biosynthesis - Candidatus Nanopelagicus hibericus
KEGG pathway nhi00970
Organism: Candidatus Nanopelagicus hibericus (Prokaryotes > Bacteria > Actinomycetota > Nanopelagicus)
The steps and any description are KEGG's general ones. This genome's genes are matched to them by orthology.
Only part of this genome's gene assignments is listed here.
Class: Genetic Information Processing > Translation

[Reactions]
Glycine => Glycyl-tRNA(Gly). ATP + Glycine + tRNA(Gly) <=> AMP + Diphosphate + Glycyl-tRNA(Gly) (R03654, EC 6.1.1.14). Catalysed by glycyl-tRNA synthetase: B1s21160_01570.
L-Methionine => L-Methionyl-tRNA. ATP + L-Methionine + tRNA(Met) <=> AMP + Diphosphate + L-Methionyl-tRNA (R03659, EC 6.1.1.10). Catalysed by methionyl-tRNA synthetase: B1s21160_05365.
L-Phenylalanine => L-Phenylalanyl-tRNA(Phe). ATP + L-Phenylalanine + tRNA(Phe) <=> AMP + Diphosphate + L-Phenylalanyl-tRNA(Phe) (R03660, EC 6.1.1.20). Catalysed by phenylalanyl-tRNA synthetase beta chain: B1s21160_03370.
L-Threonine => L-Threonyl-tRNA(Thr). ATP + L-Threonine + tRNA(Thr) <=> AMP + Diphosphate + L-Threonyl-tRNA(Thr) (R03663, EC 6.1.1.3). Catalysed by threonyl-tRNA synthetase: B1s21160_02825.

[Other genes on the map]
B1s21160_00505: tRNA-Tyr [K14236]
